(R)-pantothenate biosynthesis in Flavobacterium psychrolimnae

Class: Cofactor biosynthesis. Proteins placed by automatic annotation (unreviewed entries).

Sub-pathway: (R)-pantoate from 3-methyl-2-oxobutanoate
Step 1 of 2: 3-methyl-2-oxobutanoate hydroxymethyltransferase (EC 2.1.2.11). Genes: panB (DR980_07450, A0A366B0T5)
  (6R)-5,10-methylene-5,6,7,8-tetrahydrofolate + 3-methyl-2-oxobutanoate + H2O = 2-dehydropantoate + (6S)-5,6,7,8-tetrahydrofolate [RHEA:11824]
Step 2 of 2: 2-dehydropantoate 2-reductase (EC 1.1.1.169). Genes: DR980_02765 (A0A366B2N0)
  (R)-pantoate + NADP(+) = 2-dehydropantoate + NADPH + H(+) [RHEA:16233]

Sub-pathway: beta-alanine from L-aspartate
Step 1 of 1: aspartate 1-decarboxylase (EC 4.1.1.11). Genes: panD (DR980_10875, A0A366AZB7)
  L-aspartate + H(+) = beta-alanine + CO2 [RHEA:19497]

Sub-pathway: (R)-pantothenate from (R)-pantoate and beta-alanine
Step 1 of 1: pantoate--beta-alanine ligase (AMP-forming) (EC 6.3.2.1). Genes: panC (DR980_10880, A0A366AYR8)
  (R)-pantoate + beta-alanine + ATP = (R)-pantothenate + AMP + diphosphate + H(+) [RHEA:10912]
